Organism: Manihot esculenta
Source: MapMan bin assignment (MapMan store resource 540)

Genes assigned to this bin (1):
- LOC110616892 (pentatricopeptide repeat-containing protein At4g25270, chloroplastic)

MapMan bin: RNA processing > organelle machinery > pre-RNA splicing > plastidial RNA splicing > splicing factor (OTP70)
Identifier: 16.6.1.1.3
Parent bin: RNA processing > organelle machinery > pre-RNA splicing > plastidial RNA splicing
